# Alanine, aspartate and glutamate metabolism - Methanolobus psychrophilus
KEGG pathway mpy00250
Organism: Methanolobus psychrophilus (Prokaryotes > Archaea > Methanobacteriota > Methanolobus)
Genes are placed on KEGG's reference pathway by orthology. The organism may not use every step.
Class: Metabolism > Amino acid metabolism

Reactions
- L-Glutamate <=> Ammonia + 2-Oxoglutarate. L-Glutamate + NAD+ + H2O <=> 2-Oxoglutarate + Ammonia + NADH + H+ (R00243, EC 1.4.1.3). Catalysed by glutamate dehydrogenase (NAD(P)+): Mpsy_0945.
- L-Glutamate <=> Ammonia + 2-Oxoglutarate. L-Glutamate + NADP+ + H2O <=> 2-Oxoglutarate + Ammonia + NADPH + H+ (R00248, EC 1.4.1.13, 1.4.1.3). Catalysed by glutamate dehydrogenase (NAD(P)+): Mpsy_0945; glutamate synthase (NADPH) small chain: Mpsy_2379.
- L-Glutamine + 2-Oxoglutarate => L-Glutamate. 2 L-Glutamate + NADP+ <=> L-Glutamine + 2-Oxoglutarate + NADPH + H+ (R00114, EC 1.4.1.13). Catalysed by glutamate synthase (NADPH) small chain: Mpsy_2379.
- L-Glutamate => L-Glutamine. ATP + L-Glutamate + Ammonia <=> ADP + Orthophosphate + L-Glutamine (R00253, EC 6.3.1.2). Catalysed by glutamine synthetase: Mpsy_1369, Mpsy_1375.
- L-Glutamine => Ammonia + L-Glutamate. L-Glutamine + H2O <=> L-Glutamate + Ammonia (R00256, EC 3.5.1.2, 6.3.5.5). Catalysed by carbamoyl-phosphate synthase large subunit: Mpsy_2361, carB (Mpsy_2934); carbamoyl-phosphate synthase small subunit: Mpsy_2935; phosphoribosylformylglycinamidine synthase subunit PurQ / glutaminase: Mpsy_0418.
- L-Glutamine => Carbamoyl phosphate. 2 ATP + L-Glutamine + HCO3- + H2O <=> 2 ADP + Orthophosphate + L-Glutamate + Carbamoyl phosphate (R00575, EC 6.3.5.5). Catalysed by carbamoyl-phosphate synthase large subunit: Mpsy_2361, carB; carbamoyl-phosphate synthase small subunit: Mpsy_2935.
- L-Glutamine => D-Glucosamine 6-phosphate. L-Glutamine + D-Fructose 6-phosphate <=> L-Glutamate + D-Glucosamine 6-phosphate (R00768, EC 2.6.1.16). Catalysed by glutamine---fructose-6-phosphate transaminase (isomerizing): Mpsy_2689.
- L-Glutamine => 5-Phosphoribosylamine. 5-Phosphoribosylamine + Diphosphate + L-Glutamate <=> L-Glutamine + 5-Phospho-alpha-D-ribose 1-diphosphate + H2O (R01072, EC 2.4.2.14). Catalysed by amidophosphoribosyltransferase: Mpsy_2782.
- Pyruvate => L-Alanine. L-Alanine + NAD+ + H2O <=> Pyruvate + Ammonia + NADH + H+ (R00396, EC 1.4.1.1). Catalysed by alanine dehydrogenase: Mpsy_2850.
- L-Aspartate <=> Oxaloacetate. L-Aspartate + 2-Oxoglutarate <=> Oxaloacetate + L-Glutamate (R00355, EC 2.6.1.1). Catalysed by aspartate aminotransferase: Mpsy_1624, Mpsy_2918.
- L-Aspartate <=> L-Asparagine. ATP + L-Aspartate + L-Glutamine + H2O <=> AMP + Diphosphate + L-Asparagine + L-Glutamate (R00578, EC 6.3.5.4). Catalysed by asparagine synthase (glutamine-hydrolysing): Mpsy_0507, Mpsy_0671.
- L-Aspartate => N6-(1,2-Dicarboxyethyl)-AMP. GTP + IMP + L-Aspartate <=> GDP + Orthophosphate + N6-(1,2-Dicarboxyethyl)-AMP (R01135, EC 6.3.4.4). Catalysed by adenylosuccinate synthase: Mpsy_0498.
- N6-(1,2-Dicarboxyethyl)-AMP => Fumarate. N6-(1,2-Dicarboxyethyl)-AMP <=> Fumarate + AMP (R01083, EC 4.3.2.2). Catalysed by adenylosuccinate lyase: Mpsy_1056.
- L-Aspartate => N-Carbamoyl-L-aspartate. Carbamoyl phosphate + L-Aspartate <=> Orthophosphate + N-Carbamoyl-L-aspartate (R01397, EC 2.1.3.2). Catalysed by aspartate carbamoyltransferase catalytic subunit: pyrB (Mpsy_1397); aspartate carbamoyltransferase regulatory subunit: Mpsy_1398.
- L-Aspartate => N-(L-Arginino)succinate. ATP + L-Citrulline + L-Aspartate <=> AMP + Diphosphate + N-(L-Arginino)succinate (R01954, EC 6.3.4.5). Catalysed by argininosuccinate synthase: Mpsy_2933.
- N-(L-Arginino)succinate => Fumarate. N-(L-Arginino)succinate <=> Fumarate + L-Arginine (R01086, EC 4.3.2.1). Catalysed by argininosuccinate lyase: Mpsy_0048.

Compounds on the reference map, across all species
Ammonia; Pyruvate; L-Glutamate; 2-Oxoglutarate; Oxaloacetate; L-Alanine; Succinate; L-Aspartate; L-Glutamine; Fumarate; L-Asparagine; Citrate; Carbamoyl phosphate; Succinate semialdehyde; 4-Aminobutanoate; D-Glucosamine 6-phosphate; D-Aspartate; N-Carbamoyl-L-aspartate; 2-Oxoglutaramate; N-Acetyl-L-aspartate; 2-Oxosuccinamate; 5-Phosphoribosylamine; N-(L-Arginino)succinate; N6-(1,2-Dicarboxyethyl)-AMP; (S)-1-Pyrroline-5-carboxylate; N-Acetylaspartylglutamate; beta-Citryl-L-glutamate; N-Acetylaspartylglutamylglutamate

Related pathways
- Glycolysis / Gluconeogenesis; Citrate cycle (TCA cycle); Arginine biosynthesis; Purine metabolism; Pyrimidine metabolism; Glycine, serine and threonine metabolism; Monobactam biosynthesis; Lysine biosynthesis; Arginine and proline metabolism; Histidine metabolism; beta-Alanine metabolism; D-Amino acid metabolism; Glutathione metabolism; Amino sugar and nucleotide sugar metabolism; Pyruvate metabolism; Glyoxylate and dicarboxylate metabolism; Butanoate metabolism; C5-Branched dibasic acid metabolism; Nicotinate and nicotinamide metabolism; Pantothenate and CoA biosynthesis; Porphyrin metabolism; Nitrogen metabolism
